D-ribose degradation in Bifidobacterium jacchi

Class: Carbohydrate metabolism. Proteins placed by automatic annotation (unreviewed entries).

Sub-pathway: D-ribose 5-phosphate from beta-D-ribopyranose
Step 2 of 2: ribokinase (EC 2.7.1.15). Genes: rbsK (EHS19_10210, A0A5N5RCP1)
  D-ribose + ATP = D-ribose 5-phosphate + ADP + H(+) [RHEA:13697]
